Tyrosine, Tryptophan, and Phenylalanine Metabolism in Nocardiopsis kunsanensis DSM 44524
Subsystem of EMBL GEMs Nocardiopsis kunsanensis DSM 44524, a genome-scale metabolic model of Nocardiopsis kunsanensis DSM 44524. It holds 18 reactions and 22 genes.
The model file names no subsystems; reactions are grouped by the subsystem or pathway that their identifiers have in BiGG, VMH, KEGG or MetaCyc, so a group may be only a fragment of its pathway.

- Anthranilate + 5-Phospho-alpha-D-ribose 1-diphosphate => Diphosphate + N-(5-Phospho-D-ribosyl)anthranilate in the cytosol. Anthranilate phosphoribosyltransferase (EC 2.4.2.18), encoded by WP_026115873.1.
- N-(5-Phospho-D-ribosyl)anthranilate => 1-(2-Carboxyphenylamino)-1-deoxy-D-ribulose 5-phosphate in the cytosol. Phosphoribosylanthranilate isomerase (irreversible) (EC 5.3.1.24), encoded by WP_017575483.1.
- 1-(2-Carboxyphenylamino)-1-deoxy-D-ribulose 5-phosphate + H+ => C'-(3-Indolyl)-glycerol 3-phosphate + CO2 + H2O in the cytosol. Indole-3-glycerol-phosphate synthase (EC 4.1.1.48), encoded by WP_017575494.1.
- C'-(3-Indolyl)-glycerol 3-phosphate + L-Serine => Glyceraldehyde 3-phosphate + H2O + L-Tryptophan in the cytosol. Tryptophan synthase (indoleglycerol phosphate) (EC 4.2.1.20), encoded by WP_017575495.1 and WP_017575496.1.
- C'-(3-Indolyl)-glycerol 3-phosphate => Glyceraldehyde 3-phosphate + Indole in the cytosol. Tryptophan synthase (indoleglycerol phosphate) (EC 4.2.1.20), encoded by WP_017575495.1 and WP_017575496.1.
- Indole + L-Serine => H2O + L-Tryptophan in the cytosol. Tryptophan synthase (indole) (EC 4.2.1.20), encoded by WP_017575495.1 and WP_017575496.1.
- D-Erythrose 4-phosphate + H2O + Phosphoenolpyruvate => 2-Dehydro-3-deoxy-D-arabino-heptonate 7-phosphate + Phosphate in the cytosol. 3-deoxy-D-arabino-heptulosonate 7-phosphate synthetase (EC 2.5.1.54), encoded by WP_017576811.1 or WP_017577591.1 or WP_083904674.1.
- 2-Dehydro-3-deoxy-D-arabino-heptonate 7-phosphate => 3-Dehydroquinate + Phosphate in the cytosol. 3-dehydroquinate synthase (EC 4.2.3.4), encoded by WP_017575431.1.
- 3-Dehydroquinate => 3-Dehydroshikimate + H2O in the cytosol. 3-dehydroquinate dehydratase, irreversible (EC 4.2.1.10), encoded by WP_017575607.1.
- 3-Dehydroshikimate + H+ + NADPH <=> NADP+ + Shikimate in the cytosol. Shikimate dehydrogenase (EC 1.1.1.282), encoded by WP_017576764.1.
- ATP + Shikimate => ADP + H+ + Shikimate 5-phosphate in the cytosol. Shikimate kinase (EC 2.7.1.71), encoded by WP_017575430.1.
- Phosphoenolpyruvate + Shikimate 5-phosphate <=> 5-O-(1-Carboxyvinyl)-3-phosphoshikimate + Phosphate in the cytosol. 3-phosphoshikimate 1-carboxyvinyltransferase (EC 2.5.1.19), encoded by WP_017574100.1 or WP_051049529.1.
- 5-O-(1-Carboxyvinyl)-3-phosphoshikimate => Chorismate + Phosphate in the cytosol. Chorismate synthase (EC 4.2.3.5), encoded by WP_026115642.1.
- Chorismate => Prephenate in the cytosol. Chorismate mutase (EC 5.4.99.5), encoded by WP_017578525.1 or WP_017578527.1 or WP_026116129.1.
- NAD+ + Prephenate => 3-(4-Hydroxyphenyl)pyruvate + CO2 + NADH in the cytosol. Prephenate dehydrogenase (EC 1.3.1.12), encoded by WP_017578525.1 or WP_017578527.1 or WP_051049529.1.
- 2-Oxoglutarate + L-Tyrosine <=> 3-(4-Hydroxyphenyl)pyruvate + L-Glutamate in the cytosol. Tyrosine transaminase (EC 2.6.1.1, 2.6.1.5, 2.6.1.57), encoded by WP_017575938.1 or WP_017578296.1.
- 2-Oxoglutarate + L-Phenylalanine <=> L-Glutamate + Phenylpyruvate in the cytosol. Phenylalanine transaminase (EC 2.6.1.9), encoded by WP_017575672.1 or WP_017575938.1 or WP_017578296.1.
- H+ + Prephenate => CO2 + H2O + Phenylpyruvate in the cytosol. Prephenate dehydratase (EC 4.2.1.91), encoded by WP_026116062.1.